One subsystem of Gut microbiome atlas model msp_0542, a genome-scale metabolic model of [Clostridiaceae] bacterium CIM:MAG 755 / [Clostridium] sp. CAG:230 (metagenomic species pangenome msp_0542): 13 reactions.
The model file names no subsystems; reactions are grouped by the subsystem or pathway that their identifiers have in BiGG, VMH, KEGG or MetaCyc, so a group may be only a fragment of its pathway.

1. GTP 7,8-8,9-dihydrolase, EC 3.5.4.16
   H2O + GTP -> Formamidopyrimidine nucleoside triphosphate  (cytosol)

2. Formamidopyrimidine nucleoside triphosphate 7,8-8,9-dihydrolase, EC 3.5.4.16
   H2O + Formamidopyrimidine nucleoside triphosphate <-> Formate + H+ + 2,5-Diaminopyrimidine nucleoside triphosphate  (cytosol)

3. GTP 7,8-8,9-dihydrolase, EC 3.5.4.16, 6.-.-.-
   2,5-Diaminopyrimidine nucleoside triphosphate <-> 2,5-Diamino-6-(5'-triphosphoryl-3',4'-trihydroxy-2'-oxopentyl)- amino-4-oxopyrimidine  (cytosol)

4. 2-Amino-4-hydroxy-6-(erythro-1,2,3-trihydroxypropyl), EC 3.5.4.16
   2,5-Diamino-6-(5'-triphosphoryl-3',4'-trihydroxy-2'-oxopentyl)- amino-4-oxopyrimidine -> H2O + 7,8-Dihydroneopterin 3'-triphosphate  (cytosol)

5. 2-Amino-4-hydroxy-6-(erythro-1,2,3-trihydroxypropyl), EC 4.2.3.12
   7,8-Dihydroneopterin 3'-triphosphate <-> H+ + Triphosphate + 6-Pyruvoyltetrahydropterin  (cytosol)

6. 2-Amino-4-hydroxy-6-(erythro-1,2,3-trihydroxypropyl), EC 3.1.3.1
   3 H2O + 7,8-Dihydroneopterin 3'-triphosphate -> 3 Phosphate + 3 H+ + Dihydroneopterin  (cytosol)

7. 2-Amino-4-hydroxy-6-(D-erythro-1,2,3-trihydroxypropyl)-7,8-, EC 4.1.2.25
   Dihydroneopterin <-> Glycolaldehyde + 6-hydroxymethyl dihydropterin  (cytosol)

8. 2-Amino-4-hydroxy-6-hydroxymethyl-7,8-dihydropteridine:4-, EC 2.5.1.15
   ABEE + 6-hydroxymethyl dihydropterin -> H2O + Dihydropteroate  (cytosol)

9. 7,8-dihydropteroate:L-glutamate ligase (ADP-forming), EC 6.3.2.12, 6.3.2.17
   ATP + L-Glutamate + Dihydropteroate -> ADP + Phosphate + H+ + Dihydrofolate  (cytosol)

10. ATP:2-amino-4-hydroxy-6-hydroxymethyl-7,8-dihydropteridine, EC 2.7.6.3
   ATP + 6-hydroxymethyl dihydropterin -> AMP + 2-Amino-4-hydroxy-6-hydroxymethyl-7-8-dihydropteridinediphosphate  (cytosol)

11. 2-Amino-4-hydroxy-6-hydroxymethyl-7,8-dihydropteridine-, EC 2.5.1.15
   ABEE + 2-Amino-4-hydroxy-6-hydroxymethyl-7-8-dihydropteridinediphosphate -> PPi + Dihydropteroate  (cytosol)

12. chorismate:L-glutamine aminotransferase, EC 2.6.1.85
   L-Glutamine + Chorismate -> L-Glutamate + ADC  (cytosol)

13. Tetrahydrofolate:L-glutamate gamma-ligase (ADP-forming), EC 6.3.2.17
   ATP + L-Glutamate + Tetrahydrofolate -> ADP + Phosphate + H+ + THF-L-glutamate  (cytosol)

Subsystem: Folate biosynthesis